Malonyl-CoA biosynthesis in Enterococcus rotai

Class: Lipid metabolism. Proteins placed by automatic annotation (unreviewed entries).

Sub-pathway: malonyl-CoA from acetyl-CoA
Step 1 of 1: biotin carboxylase (EC 6.3.4.14). Genes: ATZ35_01330 (A0A0U2X4X3)
  N(6)-biotinyl-L-lysyl-[protein] + hydrogencarbonate + ATP = N(6)-carboxybiotinyl-L-lysyl-[protein] + ADP + phosphate + H(+) [RHEA:13501]
Step 1 of 1: acetyl-CoA carboxytransferase (EC 2.1.3.15). Genes: accA (ATZ35_01320, A0A0U2LTL9), accD (ATZ35_01325, A0A0U2WKR0)
  N(6)-carboxybiotinyl-L-lysyl-[protein] + acetyl-CoA = N(6)-biotinyl-L-lysyl-[protein] + malonyl-CoA [RHEA:54728]
